UMP biosynthesis via de novo pathway in Drosophila guanche

Class: Pyrimidine metabolism. Proteins placed by automatic annotation (unreviewed entries).

Sub-pathway: orotate from (S)-dihydroorotate (quinone route)
Step 1 of 1: dihydroorotate dehydrogenase (quinone) (EC 1.3.5.2). Genes: DGUA_6G017911 (A0A3B0KBR1)
  (S)-dihydroorotate + a quinone = orotate + a quinol [RHEA:30187]

Sub-pathway: UMP from orotate
Step 2 of 2: orotidine-5'-phosphate decarboxylase (EC 4.1.1.23). Genes: DGUA_6G018246 (A0A3B0KI53)
  orotidine 5'-phosphate + H(+) = UMP + CO2 [RHEA:11596]

Not placed at a step:
Member: dihydropyrimidine dehydrogenase (NADP(+)) (EC 1.3.1.2). Genes: DGUA_6G018797 (A0A3B0K2Q8)
  5,6-dihydrouracil + NADP(+) = uracil + NADPH + H(+) [RHEA:18093]
Other members. Genes: DGUA_6G018246 (A0A3B0JMA6)
